Organism: Mus musculus (translated from human by orthology)
Evidence: text mining, prediction, high-throughput screens or automatic expansion of pathway diagrams; not curated as such by hand

Text-mined or predicted regulation:
1. Transcription factors without a cited paper, each regulates transcription of [this gene product]: Ctcf, Ets1, Stat1 [PAZAR, DoRothEA confidence D]

Target: Gpr173
Identifier: Q6PI62
Protein name: Probable G protein-coupled receptor 173